Organism: Sphingomonas cavernae. Proteins placed by automatic annotation (unreviewed entries).

Sub-pathway: glutaryl-CoA from L-lysine
Step 6 of 6: dihydrolipoyllysine-residue succinyltransferase (EC 2.3.1.61). Genes: odhB (D3876_09340, A0A418WK71)
  N(6)-[(R)-dihydrolipoyl]-L-lysyl-[protein] + succinyl-CoA = N(6)-[(R)-S(8)-succinyldihydrolipoyl]-L-lysyl-[protein] + CoA [RHEA:15213]

Pathway: L-lysine degradation via saccharopine pathway (amino-acid degradation) in Sphingomonas cavernae.
